One subsystem of EMBL GEMs Azovibrio restrictus DSM 23866, a genome-scale metabolic model of Azovibrio restrictus DSM 23866: 24 reactions and 2 genes.
The model file names no subsystems; reactions are grouped by the subsystem or pathway that their identifiers have in BiGG, VMH, KEGG or MetaCyc, so a group may be only a fragment of its pathway.

- (R)-3-Hydroxydecanoyl-[acyl-carrier protein] + Coenzyme A <-> Acyl carrier protein + (R)-Hydroxydecanoyl-CoA in the cytosol. 3 Hydroxyacyl ACPCoA Transacylase, no gene assigned.
- (R)-3-Hydroxydodecanoyl-[acyl-carrier protein] + Coenzyme A <-> Acyl carrier protein + (R)-3-Hydroxydodecanoyl-CoA in the cytosol. 3 Hydroxyacyl ACPCoA Transacylase, no gene assigned.
- (R)-3-Hydroxytetradecanoyl-[acyl-carrier protein] + Coenzyme A <-> Acyl carrier protein + (R)-3-hydroxytetradecanoyl-coa in the cytosol. 3 Hydroxyacyl ACPCoA Transacylase, no gene assigned.
- (R)-3-Hydroxyhexanoyl-[acyl-carrier protein] + Coenzyme A <-> Acyl carrier protein + (R)-Hydroxyhexanoyl-CoA in the cytosol. 3 Hydroxyacyl ACPCoA Transacylase, no gene assigned.
- (R)-3-Hydroxyoctanoyl-[acyl-carrier protein] + Coenzyme A <-> Acyl carrier protein + (R)-Hydroxyoctanoyl-CoA in the cytosol. 3 Hydroxyacyl ACPCoA Transacylase, no gene assigned.
- (R)-Hydroxyoctanoyl-CoA + Medium-chain length Polyhydroxyalkanoate growing. -> Coenzyme A + C8:0-Medium-chain length Polyhydroxyalkanoate. in the cytosol. PHAPC80, encoded by WP_043462731.1.
- Coenzyme A + C8:0-Medium-chain length Polyhydroxyalkanoate. -> (R)-Hydroxyoctanoyl-CoA + Medium-chain length Polyhydroxyalkanoate growing. in the cytosol. DPHAPC80, no gene assigned.
- 3-Oxooctanoyl-CoA + H+ + Nicotinamide adenine dinucleotide phosphate - reduced <-> Nicotinamide adenine dinucleotide phosphate + (R)-Hydroxyoctanoyl-CoA in the cytosol. 3R  3 Hydroxyacyl CoANADP oxidoreductase (EC 1.1.1.36), encoded by WP_026685367.1.
- (R)-Hydroxydecanoyl-CoA + Medium-chain length Polyhydroxyalkanoate growing. -> Coenzyme A + C10:0-Medium-chain length Polyhydroxyalkanoate. in the cytosol. PHAPC100, encoded by WP_043462731.1.
- Coenzyme A + C10:0-Medium-chain length Polyhydroxyalkanoate. -> (R)-Hydroxydecanoyl-CoA + Medium-chain length Polyhydroxyalkanoate growing. in the cytosol. DPHAPC100, no gene assigned.
- 3-Oxodecanoyl-CoA + H+ + Nicotinamide adenine dinucleotide phosphate - reduced <-> Nicotinamide adenine dinucleotide phosphate + (R)-Hydroxydecanoyl-CoA in the cytosol. 3R  3 Hydroxyacyl CoANADP oxidoreductase (EC 1.1.1.36), encoded by WP_026685367.1.
- (R)-3-Hydroxydodecanoyl-CoA + Medium-chain length Polyhydroxyalkanoate growing. -> Coenzyme A + C12:0-Medium-chain length Polyhydroxyalkanoate. in the cytosol. PHAPC120, encoded by WP_043462731.1.
- Coenzyme A + C12:0-Medium-chain length Polyhydroxyalkanoate. -> (R)-3-Hydroxydodecanoyl-CoA + Medium-chain length Polyhydroxyalkanoate growing. in the cytosol. DPHAPC120, no gene assigned.
- 3-Oxododecanoyl-CoA + H+ + Nicotinamide adenine dinucleotide phosphate - reduced <-> Nicotinamide adenine dinucleotide phosphate + (R)-3-Hydroxydodecanoyl-CoA in the cytosol. R  Hydroxyacyl CoANADP oxidoreductase, encoded by WP_026685367.1.
- (R)-Hydroxydodecanoyl-5-en-CoA + Medium-chain length Polyhydroxyalkanoate growing. -> Coenzyme A + C12:1-Medium-chain length Polyhydroxyalkanoate. in the cytosol. PHAPC121, encoded by WP_043462731.1.
- Coenzyme A + C12:1-Medium-chain length Polyhydroxyalkanoate. -> (R)-Hydroxydodecanoyl-5-en-CoA + Medium-chain length Polyhydroxyalkanoate growing. in the cytosol. DPHAPC121, no gene assigned.
- (R)-3-hydroxytetradecanoyl-coa + Medium-chain length Polyhydroxyalkanoate growing. -> Coenzyme A + C14:0-Medium-chain length Polyhydroxyalkanoate. in the cytosol. PHAPC140, encoded by WP_043462731.1.
- Coenzyme A + C14:0-Medium-chain length Polyhydroxyalkanoate. -> (R)-3-hydroxytetradecanoyl-coa + Medium-chain length Polyhydroxyalkanoate growing. in the cytosol. DPHAPC140, no gene assigned.
- 3-Oxotetradecanoyl-CoA + H+ + Nicotinamide adenine dinucleotide phosphate - reduced <-> Nicotinamide adenine dinucleotide phosphate + (R)-3-hydroxytetradecanoyl-coa in the cytosol. 3R  3 Hydroxyacyl CoANADP oxidoreductase (EC 1.1.1.36), encoded by WP_026685367.1.
- (R)-3-hydroxy-cis-myristol-7-eoyl-CoA + Medium-chain length Polyhydroxyalkanoate growing. -> Coenzyme A + C14:1-Medium-chain length Polyhydroxyalkanoate. in the cytosol. PHAPC141, encoded by WP_043462731.1.
- Coenzyme A + C14:1-Medium-chain length Polyhydroxyalkanoate. -> (R)-3-hydroxy-cis-myristol-7-eoyl-CoA + Medium-chain length Polyhydroxyalkanoate growing. in the cytosol. DPHAPC141, no gene assigned.
- (R)-Hydroxyhexanoyl-CoA + Medium-chain length Polyhydroxyalkanoate growing. -> Coenzyme A + C6:0-Medium-chain length Polyhydroxyalkanoate in the cytosol. PHAPC60, encoded by WP_043462731.1.
- Coenzyme A + C6:0-Medium-chain length Polyhydroxyalkanoate -> (R)-Hydroxyhexanoyl-CoA + Medium-chain length Polyhydroxyalkanoate growing. in the cytosol. DPHAPC60, no gene assigned.
- 3-Oxohexanoyl-CoA + H+ + Nicotinamide adenine dinucleotide phosphate - reduced <-> Nicotinamide adenine dinucleotide phosphate + (R)-Hydroxyhexanoyl-CoA in the cytosol. 3R  3 Hydroxyacyl CoANADP oxidoreductase (EC 1.1.1.36), encoded by WP_026685367.1.

Subsystem: PHAs Metabolism